AGORA2 Lactobacillus kunkeei MP2: Purine synthesis
Organism: Lactobacillus kunkeei MP2
11 reactions and 11 genes.
Reactions are grouped by the subsystem they have in other AGORA2 strains.

1. adenylsuccinate lyase (ADSL1r), EC 4.3.2.2
   N6-(1,2-Dicarboxyethyl)-AMP <-> AMP + Fumarate  (cytoplasm)
   Genes: Lactobacillus_kunkeei_MP2__.RAST.CDS.331

2. adenylosuccinate lyase (ADSL2r), EC 4.3.2.2
   (S)-2-[5-Amino-1-(5-phospho-D-ribosyl)imidazole-4-carboxamido]succinate <-> 5-Amino-1-(5-Phospho-D-ribosyl)imidazole-4-carboxamide + Fumarate  (cytoplasm)
   Genes: Lactobacillus_kunkeei_MP2__.RAST.CDS.331

3. Phosphoribosylaminoimidazolecarboxamide Formyltransferase (AICART), EC 2.1.2.3
   10-Formyltetrahydrofolate + 5-Amino-1-(5-Phospho-D-ribosyl)imidazole-4-carboxamide <-> 5-Formamido-1-(5-phospho-D-ribosyl)imidazole-4-carboxamide + 5,6,7,8-Tetrahydrofolate  (cytoplasm)
   Genes: Lactobacillus_kunkeei_MP2__.RAST.CDS.678 and Lactobacillus_kunkeei_MP2__.RAST.CDS.678

4. IMP Cyclohydrolase (IMPC), EC 2.1.2.3, 3.5.4.10
   H2O + IMP <-> 5-Formamido-1-(5-phospho-D-ribosyl)imidazole-4-carboxamide  (cytoplasm)
   Genes: Lactobacillus_kunkeei_MP2__.RAST.CDS.678 and Lactobacillus_kunkeei_MP2__.RAST.CDS.678

5. Glutamine Phosphoribosyldiphosphate Amidotransferase (GLUPRT), EC 2.4.2.14
   L-glutamine + H2O + 5-Phospho-alpha-D-ribose 1-diphosphate -> L-glutamate + Diphosphate + 5-Phospho-beta-D-ribosylamine  (cytoplasm)
   Genes: Lactobacillus_kunkeei_MP2__.RAST.CDS.675

6. phosphoribosylglycinamide synthetase (PRAGS), EC 6.3.4.13
   ATP + Glycine + 5-Phospho-beta-D-ribosylamine -> ADP + N1-(5-Phospho-D-ribosyl)glycinamide + H+ + phosphate  (cytoplasm)
   Genes: Lactobacillus_kunkeei_MP2__.RAST.CDS.679

7. phosphoribosylglycinamide formyltransferase, irreversible (GARFTi), EC 2.1.2.2
   10-Formyltetrahydrofolate + N1-(5-Phospho-D-ribosyl)glycinamide -> N2-Formyl-N1-(5-phospho-D-ribosyl)glycinamide + H+ + 5,6,7,8-Tetrahydrofolate  (cytoplasm)
   Genes: Lactobacillus_kunkeei_MP2__.RAST.CDS.677

8. Phosphoribosylformylglycinamidine Synthase (PRFGS), EC 6.3.5.3
   ATP + N2-Formyl-N1-(5-phospho-D-ribosyl)glycinamide + L-glutamine + H2O -> ADP + 2-(Formamido)-N1-(5-phospho-D-ribosyl)acetamidine + L-glutamate + H+ + phosphate  (cytoplasm)
   Genes: Lactobacillus_kunkeei_MP2__.RAST.CDS.674 and unknown gene and Lactobacillus_kunkeei_MP2__.RAST.CDS.673

9. phosphoribosylaminoimidazole synthase (PRAIS), EC 6.3.3.1
   ATP + 2-(Formamido)-N1-(5-phospho-D-ribosyl)acetamidine -> ADP + 5-amino-1-(5-phospho-D-ribosyl)imidazole + 2 H+ + phosphate  (cytoplasm)
   Genes: Lactobacillus_kunkeei_MP2__.RAST.CDS.676

10. Phosphoribosylaminoimidazole carboxylase (AIRC4), EC 4.1.1.21
   5-amino-1-(5-phospho-D-ribosyl)imidazole + ATP + Bicarbonate -> 5-amino-1-(5-phospho-D-ribosyl)imidazole-4-carboxylate + ADP + H+ + phosphate  (cytoplasm)
   Genes: Lactobacillus_kunkeei_MP2__.RAST.CDS.669 and Lactobacillus_kunkeei_MP2__.RAST.CDS.670

11. phosphoribosylaminoimidazolesuccinocarboxamide synthase (PRASCSi), EC 6.3.2.6
   5-amino-1-(5-phospho-D-ribosyl)imidazole-4-carboxylate + L-aspartate + ATP -> (S)-2-[5-Amino-1-(5-phospho-D-ribosyl)imidazole-4-carboxamido]succinate + ADP + H+ + phosphate  (cytoplasm)
   Genes: Lactobacillus_kunkeei_MP2__.RAST.CDS.671